A KEGG organism pathway
Organism: Bacillus cereus biovar anthracis CI (Prokaryotes > Bacteria > Bacilli > Bacillus)
Genes are placed on KEGG's reference pathway by orthology. The organism may not use every step.

## Interactions and regulation (reference wiring, genes placed by orthology)
- Key: -> activation, -| inhibition, => induced expression, =| repressed expression, --- binding, -+- dissociation, ..> indirect effect, -/- lost interaction, ... state change.
- Orthophosphate is linked to phoR (relation type not given)
- phoR -> mrsR/phoP2 (phosphorylation)
- mrsR/phoP2 => phoB/BACI_c43320 [ALP]
- Potassium cation -> kdpD
- Bacitracin/Ramoplanin A2/Vancomycin is linked to BACI_c14800 [liaS] (relation type not given)
- BACI_c14800 [liaS] -> BACI_c14810 [liaR] (phosphorylation)
- BACI_c14810 [liaR] => BACI_c14770 [liaI]; BACI_c14800 [liaS]; BACI_c14810 [liaR]
- BACI_c53490 [desK] -> BACI_c53480 [desR] (phosphorylation)
- BACI_c53480 [desR] => BACI_c29540 [FAD6]
- Oxygen is linked to resE2 (relation type not given)
- resE2 -> resD2 (phosphorylation)
- resD2 => ctaA
- yycG -> yycF (phosphorylation)
- salK -> salR (phosphorylation)
- BACI_c50990 [braS] -> BACI_c51000 [braR] (phosphorylation)
- BACI_c51000 [braR] => BACI_c48220 [bceA]/BACI_c48320 [bceA]/BACI_c51010 [bceA]; BACI_c48210 [bceB]/BACI_c48310 [bceB]/BACI_c51020 [bceB]
- BACI_c25770 [yxdK]/BACI_c48400 [yxdK] -> BACI_c25760 [yxdJ] (phosphorylation)
- BACI_c25760 [yxdJ] => BACI_c25820 [yxdL]/BACI_c48430 [yxdL]; BACI_c19720 [yxdM] group (BACI_c19720 [yxdM], BACI_c25830 [yxdM], BACI_c48410 [yxdM], BACI_c48420 [yxdM], BACI_c48440 [yxdM])
- BACI_c05810 [ciaR] => BACI_c05810 [ciaR]
- the complex of cheA/BACI_c10300 [cheA] + mcpA1' group (mcpA1', mcpA1'', cheW1, cheW2, mcpA2, mcpC, mcpA3, mcpA4, mcpA5, BACI_c11560 [mcp], BACI_c25060 [mcp], BACI_c33450 [mcp], BACI_c50500 [mcp], BACI_c50510 [mcp]) -> cheY; cheV (phosphorylation)
- cheR1/cheR2 -> mcpA1' group (methylation)
- BACI_c21690 [arlS] -> BACI_c21680 [arlR] (phosphorylation)
- BACI_c50440 [vanRB] => dacA3 group (dacA3, dacF, vanY1, BACI_c20310 [vanY])
- BACI_c37130 [nisK] -> BACI_c37140 [nisR] (phosphorylation)
- BACI_c37140 [nisR] => BACI_c37130 [nisK]; BACI_c37140 [nisR]; BACI_c37170 [nisF]; BACI_c37160 [nisE]; BACI_c37150 [nisG]
- kinB1/kinB2/BACI_c39660 [kinB] -> spo0F (phosphorylation)
- spo0F -> spo0B (phosphorylation)
- spo0B -> spo0A (phosphorylation)
- kinD -> spo0F; spo0A (phosphorylation)
- Magnesium cation/Citrate is linked to citS2 (relation type not given)
- citS2 -> citT (phosphorylation)
- (S)-Malate is linked to BACI_c05860 [yufL] (relation type not given)
- BACI_c05860 [yufL] -> BACI_c05870 [malR]
- BACI_c05870 [malR] => sfcA/mdh2/BACI_c17950 [ME2]; maeN
- lytS -> BACI_c54340 [lytT] (phosphorylation)
- BACI_c54340 [lytT] => BACI_c54330 [lrgA]; BACI_c54320 [lrgB]
- BACI_c29610 [agrC] -> BACI_c29620 [agrA] (phosphorylation)
- L-Glutamine is linked to BACI_c17960 [glnK] (relation type not given)
- BACI_c17960 [glnK] -> BACI_c17970 [glnL]/BACI_c30910 [glnL] (phosphorylation)
- BACI_c17970 [glnL]/BACI_c30910 [glnL] => glsA/BACI_c30940 [glsA]; alsT2

## Genes
- phoR (BACI_c45810): phosphate regulon sensor protein [K07636; EC 2.7.13.3]
- mrsR (BACI_c10360): transcriptional regulator [K07658]
- phoP2 (BACI_c45820): alkaline phosphatase synthesis response regulator [K07658]
- phoB (BACI_c29550): alkaline phosphatase [K01077; EC 3.1.3.1]
- BACI_c43320: alkaline phosphatase [K01077; EC 3.1.3.1]
- pstS1 (BACI_c07240): phosphate ABC transporter, phosphate-binding protein [K02040]
- pstS2 (BACI_c42420): phosphate ABC transporter, phosphate-binding protein [K02040]
- fliC (BACI_c17090): flagellin [K02406]
- BACI_c17100: flagellin [K02406]
- motA1 (BACI_c16760): flagellar motor protein [K02556]
- motA2 (BACI_c45050): flagellar motor protein [K02556]
- kdpD (BACI_c07720): sensor histidine kinase [K07646; EC 2.7.13.3]
- kdpA (BACI_c07690): potassium-transporting ATPase subunit A [K01546]
- kdpB (BACI_c07700): potassium-transporting ATPase subunit B [K01547; EC 7.2.2.6]
- kdpC (BACI_c07710): potassium-transporting ATPase, subunit C [K01548]
- resE2 (BACI_c15210): sensor histidine kinase [K07651; EC 2.7.13.3]
- resD2 (BACI_c15200): response regulator [K07775]
- ctaA (BACI_c39030): cytochrome-c oxidase [K02259; EC 1.17.99.9]
- yycG (BACI_c54670): sensory box histidine kinase YycG [K07652; EC 2.7.13.3]
- yycF (BACI_c54680): DNA-binding response regulator YycF [K07668]
- dnaA (BACI_c00010): chromosomal replication initiation protein [K02313]
- BACI_c48220: ABC transporter, ATP-binding protein [K11631]
- BACI_c48320: ABC transporter, ATP-binding protein [K11631]
- BACI_c51010: putative ABC transporter, ATP-binding protein [K11631]
- BACI_c48210: ABC transporter permease protein [K11632]
- BACI_c48310: ABC transporter, permease [K11632]
- BACI_c51020: putative permease [K11632]
- BACI_c50990: putative two-component sensor histidine kinase [K19081; EC 2.7.13.3]
- BACI_c51000: putative two-component response regulator [K19082]
- dltA (BACI_c14090): D-alanine--D-alanyl carrier protein ligase [K03367; EC 6.1.1.13]
- dltB (BACI_c14080): D-alanyl transfer protein [K03739]
- dltC (BACI_c14070): D-alanine--poly(phosphoribitol) ligase subunit 2 [K14188; EC 6.1.1.13]
- dltD1 (BACI_c14060): undecaprenol-phosphate-poly(glycerophosphate subunit) D-alanine transfer protein [K03740]
- dltD2 (BACI_c28140): undecaprenol-phosphate-poly(glycerophosphate subunit) D-alanine transfer protein [K03740]
- BACI_c15090: conserved hypothetical membrane protein [K14205; EC 2.3.2.3]
- BACI_c25770: two-component sensor histidine kinase [K11633; EC 2.7.13.3]
- BACI_c48400: sensor histidine kinase [K11633; EC 2.7.13.3]
- BACI_c25760: response regulator [K11634]
- BACI_c25820: ABC transporter, ATP-binding protein [K11635]
- BACI_c48430: ABC transporter, ATP-binding protein [K11635]
- BACI_c19720: possible ABC transporter, permease [K11636]
- BACI_c25830: ABC transporter, permease [K11636]
- BACI_c48410: ABC transporter, permease [K11636]
- BACI_c48420: ABC transporter, permease [K11636]
- BACI_c48440: ABC transporter, permease [K11636]
- BACI_c05810: probable response regulator [K14983]
- BACI_c50440: response regulator [K18344]
- BACI_c20310: D-alanyl-D-alanine carboxypeptidase [K07260; EC 3.4.17.14]
- dacA3 (BACI_c24940): D-alanyl-D-alanine carboxypeptidase family protein [K07260; EC 3.4.17.14]
- dacF (BACI_c45060): D-alanyl-D-alanine carboxypeptidase [K07260; EC 3.4.17.14]
- vanY1 (BACI_c48540): D-alanyl-D-alanine carboxypeptidase [K07260; EC 3.4.17.14]
- BACI_c21690: sensor histidine kinase [K18940; EC 2.7.13.3]
- BACI_c21680: DNA-binding response regulator [K18941]
- BACI_c37130: predicted two-component sensor histidine kinase [K20487; EC 2.7.13.3]
- BACI_c37140: two-component response regulator [K20488]
- BACI_c37170: predicted ABC transporter, ATPase component [K20490]
- BACI_c37160: predicted transporter protein [K20491]
- BACI_c37150: putative permease [K20492]
- BACI_c32010: histidine kinase [K29154; EC 2.7.13.3]
- BACI_c32020: predicted response regulator [K29155]
- BACI_c31980: predicted permease [K09813]
- BACI_c31970: ABC transporter related, ATP-binding protein [K09814; EC 7.6.2.-]
- kinB1 (BACI_c13750): sporulation kinase B [K07697; EC 2.7.13.3]
- kinB2 (BACI_c26180): sporulation kinase B [K07697; EC 2.7.13.3]
- BACI_c39660: transmembrane sensor histidine kinase [K07697; EC 2.7.13.3]
- kapB (BACI_c49160): kinase-associated lopoprotein B; sporulation initiation KinB-activator [K06347]
- kinD (BACI_c13710): sensor histidine kinase; possible sporulation kinase [K13532; EC 2.7.13.3]
- spo0F (BACI_c53310): stage 0 sporulation protein F [K02490]
- spo0B (BACI_c44280): sporulation initiation phosphotransferase [K06375; EC 2.7.-.-]
- spo0A (BACI_c41380): stage 0 sporulation protein A [K07699]
- citS2 (BACI_c09580): sensor histidine kinase [K11637; EC 2.7.13.3]
- citT (BACI_c09590): response regulator [K11638]
- BACI_c05860: sensor histidine kinase [K11614; EC 2.7.13.3]
- BACI_c05870: response regulator [K11615]
- sfcA (BACI_c05890): malate dehydrogenase [K00027; EC 1.1.1.38]
- BACI_c17950: NAD-dependent malic enzyme [K00027; EC 1.1.1.38]
- mdh2 (BACI_c45950): malate dehydrogenase [K00027; EC 1.1.1.38]
- maeN (BACI_c05880): Na+/malate symporter [K11616]
- lytS (BACI_c54350): sensor histidine kinase [K07704; EC 2.7.13.3]
- BACI_c54340: response regulator [K07705]
- BACI_c54330: possible murein hydrolase exporter [K05338]
- BACI_c54320: possible murein hydrolase export regulator [K05339]
- BACI_c29610: probable histidine kinase [K07706; EC 2.7.13.3]
- BACI_c29620: response regulator [K07707]
- BACI_c23120: putative oxalate/formate antiporter [K08177]
- BACI_c26530: oxalate/formate antiporter [K08177]
- narG (BACI_c20890): respiratory nitrate reductase, alpha subunit [K00370; EC 1.7.5.1, 1.7.99.-]
- narH (BACI_c20900): respiratory nitrate reductase, beta subunit [K00371; EC 1.7.5.1, 1.7.99.-]
- narI (BACI_c20920): nitrate reductase, gamma subunit [K00374; EC 1.7.5.1, 1.7.99.-]
- narJ (BACI_c20910): nitrate reductase, delta subunit [K00373]
- BACI_c53490: sensor histidine kinase [K07778; EC 2.7.13.3]
- BACI_c53480: DNA-binding response regulator [K07693]
- BACI_c29540: fatty acid desaturase [K10255; EC 1.14.19.23, 1.14.19.45]
- BACI_c14800: sensor histidine kinase [K11617; EC 2.7.13.3]
- BACI_c14810: response regulator [K11618]
- BACI_c14770: flagellar basal body rod protein [K11619]
- yvqF (BACI_c14790): hypothetical protein [K11622]
- salK (BACI_c31350): salavaricin sensor histidine kinase [K14988]
- salR (BACI_c31360): salavaricin two-component response regulator [K14989]
- BACI_pCIXO100780: bacterial type ii/iv secretion system protein [K02283; EC 7.4.2.8]
- BACI_pCIXO200230: bacterial type II secretion system protein [K02283; EC 7.4.2.8]
- BACI_pCIXO100790: membrane protein, putative [K12510]
- BACI_pCIXO100800: conserved hypothetical protein [K12511]
- glnA (BACI_c36540): glutamine synthetase, type I [K01915; EC 6.3.1.2]
- atoD (BACI_c22560): aetate CoA-transferase, alpha subunit [K01034; EC 2.8.3.8, 2.8.3.9]
- atoA (BACI_c22570): aetate CoA-transferase, beta subunit [K01035; EC 2.8.3.8, 2.8.3.9]
- BACI_c32530: putative short-chain fatty acids transporter [K02106]
- BACI_c35720: acetyl-CoA acetyltransferase [K00626; EC 2.3.1.9]
- thlA (BACI_c39880): acetyl-CoA acetyltransferase [K00626; EC 2.3.1.9]
- atoB (BACI_c53390): acetyl-CoA acetyltransferase [K00626; EC 2.3.1.9]
- dctA (BACI_c35320): C4-dicarboxylate transport protein [K11103]
- sigL (BACI_c51240): DNA-directed RNA polymerase subunit N [K03092]
- cheR1 (BACI_c10290): chemotaxis protein methyltransferase [K00575; EC 2.1.1.80]
- cheR2 (BACI_c16830): chemotaxis protein methyltransferase [K00575; EC 2.1.1.80]
- mcpA1' (BACI_c04180): methyl-accepting chemotaxis protein, N-terminal part [K03406]
- mcpA1'' (BACI_c04190): methyl-accepting chemotaxis protein, C-terminal part [K03406]
- cheW1 (BACI_c04300): methyl-accepting chemotaxis protein [K03406]
- cheW2 (BACI_c05660): methyl-accepting chemotaxis protein [K03406]
- mcpA2 (BACI_c05850): methyl-accepting chemotaxis protein [K03406]
- mcpC (BACI_c06920): methyl-accepting chemotaxis protein [K03406]
- BACI_c11560: methyl-accepting chemotaxis protein [K03406]
- mcpA3 (BACI_c19820): methyl-accepting chemotaxis protein [K03406]
- BACI_c25060: methyl-accepting chemotaxis protein [K03406]
- BACI_c33450: putative Methyl-accepting chemotaxis protein [K03406]
- mcpA4 (BACI_c50220): methyl-accepting chemotaxis protein [K03406]
- BACI_c50500: chemotaxis signal transducer [K03406]
- BACI_c50510: chemotaxis signal transducer [K03406]
- mcpA5 (BACI_c50840): methyl-accepting chemotaxis protein [K03406]
- BACI_c10300: sensor histidine kinase [K03407; EC 2.7.13.3]
- cheA (BACI_c16790): chemotaxis protein [K03407; EC 2.7.13.3]
- cheY (BACI_c16780): chemotaxis protein cheY [K03413]
- cheV (BACI_c17060): chemotaxis protein [K03415]
- BACI_c17960: sensor histidine kinase [K07717; EC 2.7.13.3]
- BACI_c17970: response regulator [K07719]
- BACI_c30910: response regulator [K07719]
- glsA (BACI_c04930): glutaminase [K01425; EC 3.5.1.2]
- BACI_c30940: glutaminase [K01425; EC 3.5.1.2]
- alsT2 (BACI_c30950): sodium/alanine symporter [K11626]
- cydA1 (BACI_c19200): cytochrome d ubiquinol oxidase, subunit I [K00425; EC 7.1.1.7]
- cydA2 (BACI_c47940): cytochrome d ubiquinol oxidase, subunit I [K00425; EC 7.1.1.7]
- cydA3 (BACI_c52090): cytochrome d ubiquinol oxidase, subunit I [K00425; EC 7.1.1.7]
- cydB1 (BACI_c19210): cytochrome d ubiquinol oxidase, subunit II [K00426; EC 7.1.1.7]
- BACI_c39360: hypothetical membran protein [K00426; EC 7.1.1.7]
- cydB2 (BACI_c47950): cytochrome d ubiquinol oxidase, subunit II [K00426; EC 7.1.1.7]
- cydB3 (BACI_c52100): probable cytochrome d ubiquinol oxidase, subunit II [K00426; EC 7.1.1.7]
- ptp (BACI_c04620): protein-tyrosine-phosphatase [K25307; EC 3.1.3.48]
- mnaA (BACI_c51850): UDP-N-acetylglucosamine 2-epimerase [K01791; EC 5.1.3.14]
- BACI_c52610: UDP-N-acetylglucosamine 2-epimerase [K01791; EC 5.1.3.14]
- wecC (BACI_c52640): UDP-N-acetyl-D-mannosamine dehydrogenase [K02472; EC 1.1.1.336]

The pathway described above: Two-component system - Bacillus cereus biovar anthracis CI
KEGG pathway bal02020
Class: Environmental Information Processing > Signal transduction
